Pathway: Selenocompound metabolism - Gardnerella swidsinskii
KEGG pathway gsw00450
Organism: Gardnerella swidsinskii (Prokaryotes > Bacteria > Actinomycetota > Gardnerella)
Derived from the reference map by orthology, which does not show that the pathway is active here.
Class: Metabolism > Metabolism of other amino acids

## Reactions
- L-Selenocysteine => L-Alanine + Hydrogen selenide. L-Selenocysteine + Reduced acceptor <=> Hydrogen selenide + L-Alanine + Acceptor (R03599, EC 4.4.1.16). Catalysed by cysteine desulfurase / selenocysteine lyase: K9E37_05030.
- Selenohomocysteine => L-Selenomethionine. Selenohomocysteine + 5-Methyltetrahydropteroyltri-L-glutamate <=> L-Selenomethionine + Tetrahydropteroyltri-L-glutamate (R09365, EC 2.1.1.14). Catalysed by 5-methyltetrahydropteroyltriglutamate--homocysteine methyltransferase: metE (K9E37_01275).
- L-Selenomethionine => Selenomethionyl-tRNA(Met). ATP + L-Selenomethionine + tRNA(Met) <=> AMP + Diphosphate + Selenomethionyl-tRNA(Met) (R04773, EC 6.1.1.10). Catalysed by methionyl-tRNA synthetase: metG (K9E37_02695).
- Selenite => Hydrogen selenide. Hydrogen selenide + 3 NADP+ + 3 H2O <=> Selenite + 3 NADPH + 5 H+ (R03596, EC 1.8.1.9). Catalysed by thioredoxin reductase (NADPH): trxB (K9E37_03400).
- Methylselenic acid => Methaneselenol. 2 NADPH + 2 H+ + Methylselenic acid <=> 2 NADP+ + 2 H2O + Methaneselenol (R09372, EC 1.8.1.9). Catalysed by thioredoxin reductase (NADPH): trxB.
